2-deoxy-D-ribose 1-phosphate degradation in Mycobacterium shimoidei

Class: Carbohydrate degradation. Proteins placed by automatic annotation (unreviewed entries).

Sub-pathway: D-glyceraldehyde 3-phosphate and acetaldehyde from 2-deoxy-alpha-D-ribose 1-phosphate
Step 2 of 2: deoxyribose-phosphate aldolase (EC 4.1.2.4). Genes: deoC (MSP7336_00525, A0A1E3TAD7)
  2-deoxy-D-ribose 5-phosphate = D-glyceraldehyde 3-phosphate + acetaldehyde [RHEA:12821]
